Arginine and proline metabolism in unclassified Bacteroides (metagenomic species pangenome msp_1821)
Subsystem of Gut microbiome atlas model msp_1821, a genome-scale metabolic model of unclassified Bacteroides (metagenomic species pangenome msp_1821). It holds 18 reactions.
The model file names no subsystems; reactions are grouped by the subsystem or pathway that their identifiers have in BiGG, VMH, KEGG or MetaCyc, so a group may be only a fragment of its pathway.

reaction | equation | compartment | EC | gene rule | PMID
L-Arginine carboxy-lyase | L-Arginine + H+ → CO2 + Agmatine | cytosol | 4.1.1.19 | - | -
Agmatine amidinohydrolase | H2O + Agmatine → Urea + Putrescine | cytosol | 3.5.3.11 | - | -
Acetyl-CoA:alkane-alpha,omega-diamine N-acetyltransferase | Acetyl-CoA + Putrescine → CoA + H+ + N-Acetylputrescine | cytosol | 2.3.1.57 | - | -
Agmatine iminohydrolase | H2O + Agmatine → NH3 + N-Carbamoylputrescine | cytosol | 3.5.3.12 | - | -
N-Carbamoylputrescine amidohydrolase | H2O + 2 H+ + N-Carbamoylputrescine → CO2 + NH3 + Putrescine | cytosol | 3.5.1.53 | - | -
N2-Acetyl-L-ornithine amidohydrolase | H2O + N-Acetylornithine → Acetate + Ornithine | cytosol | 3.5.1.14, 3.5.1.16 | - | -
L-Proline:NAD+ 5-oxidoreductase | NAD + L-Proline ⇌ NADH + H+ + 1-Pyrroline-5-carboxylate | cytosol | 1.5.1.2 | - | -
L-Proline:NADP+ 5-oxidoreductase | NADP + L-Proline ⇌ NADPH + H+ + 1-Pyrroline-5-carboxylate | cytosol | 1.5.1.2 | - | -
alpha-Aminobutyryl histidine hydrolase | H2O + Homocarnosine ⇌ L-Histidine + GABA | cytosol | 3.4.13.3 | - | -
N2-Acetyl-L-ornithine:2-oxoglutarate aminotransferase | 2-Oxoglutarate + N-Acetylornithine ⇌ L-Glutamate + 2-Acetamido-5-oxopentanoate | cytosol | 2.6.1.11 | - | -
ATP:L-glutamate 5-phosphotransferase | ATP + L-Glutamate + H+ ⇌ ADP + L-Glutamyl 5-phosphate | cytosol | 2.7.2.11 | - | -
L-Glutamate-5-semialdehyde:NADP+ 5-oxidoreductase (phosphorylationg) | NADP + Phosphate + L-Glutamate5-semialdehyde ⇌ NADPH + L-Glutamyl 5-phosphate | cytosol | 1.2.1.41 | - | -
N-Acetyl-L-glutamate-5-semialdehyde:NADP+ 5-oxidoreductase | NADP + Phosphate + 2-Acetamido-5-oxopentanoate ⇌ NADPH + n-acetylglutamyl-phosphate | cytosol | 1.2.1.38 | - | -
ATP:N-acetyl-L-glutamate 5-phosphotransferase | ATP + H+ + N-Acetyl-L-glutamate ⇌ ADP + n-acetylglutamyl-phosphate | cytosol | 2.7.2.8 | - | -
4-Guanidinobutanamide amidohydrolase | H2O + 4-Guanidinobutanamide → NH3 + 4-Guanidinobutanoate | cytosol | 3.5.1.4 | - | -
trans-4-Hydroxy-L-proline:NAD+ 5-oxidoreductase | NAD + trans-4-Hydroxy-L-proline ⇌ NADH + H+ + 3-Hydroxy-L-1-pyrroline-5-carboxylate | cytosol | 1.5.1.2, 1.5.1.12 | - | -
trans-4-Hydroxy-L-proline:NADP+ 5-oxidoreductase | NADP + trans-4-Hydroxy-L-proline ⇌ NADPH + H+ + 3-Hydroxy-L-1-pyrroline-5-carboxylate | cytosol | 1.5.1.2, 1.5.1.12 | - | -
carbamoyl-phosphate:N2-succinyl-L-ornithine carbamoyltransferase | Carbamoylphosphate + N2-Succinyl-L-ornithine ⇌ Phosphate + N-Succinyl-L-citrulline | cytosol | 2.1.3.11 | - | -